Tetracycline biosynthesis in Carnobacterium sp. (strain 17-4)
Subsystem of Path2Models BMID000000140519, a genome-scale metabolic model of Carnobacterium sp. (strain 17-4). It holds 1 reaction and 4 genes.
The model assigns no subsystems; reactions are grouped by the KEGG pathway of their KEGG reaction, so a group may be only a fragment of its pathway. Arrows are two-way because the pipeline did not curate directions.

1. Acetyl-CoA:carbon-dioxide ligase (ADP-forming), EC 6.4.1.2
   H(+) + malonyl-CoA(5-) + ADP + phosphate <-> acetyl-CoA(4-) + ATP + bicarbonate  (intracellular)
   Genes: CAR_c12810 or CAR_c12820 or CAR_c12830 or CAR_c12850

Genes: CAR_c12810, CAR_c12820, CAR_c12830, CAR_c12850